7,8-dihydroneopterin triphosphate biosynthesis in Penicillium coprophilum

Class: Cofactor biosynthesis. Proteins placed by automatic annotation (unreviewed entries).

Other members. Genes: PENCOP_c013G01372 (A0A1V6UAI1)
